EMBL GEMs Rubripirellula obstinata CECT 8602: Lysine metabolism
Organism: Rubripirellula obstinata CECT 8602
6 reactions and 4 genes.
The model file names no subsystems; reactions are grouped by the subsystem or pathway that their identifiers have in BiGG, VMH, KEGG or MetaCyc, so a group may be only a fragment of its pathway.

- L-Lysine + O2 → CO2 + H+ + H2O + 5-Aminopentanamide in the cytosol. Lysine oxygenase (EC 1.13.12.2), no gene assigned.
- H2O + 5-Aminopentanamide → 5-Aminopentanoate + Ammonia in the cytosol. APENTAMAH (EC 3.5.1.30), encoded by WP_068265352.1.
- 2-Oxoglutarate + 5-Aminopentanoate ⇌ L-Glutamate + 5-Oxopentanoate in the cytosol. 5-aminopentanoate:2-oxoglutarate aminotransferase (EC 2.6.1.48), no gene assigned.
- H2O + NAD+ + 5-Oxopentanoate → 2 H+ + NADH + Glutarate in the cytosol. Glutarate-semialdehyde:NAD+ oxidoreductase (EC 1.2.1.20), encoded by WP_068258229.1 or WP_068265469.1.
- ATP + CoA + Glutarate → ADP + Phosphate + Glutaryl-CoA in the cytosol. Glutaryl-CoA synthetase (EC 6.2.1.6), encoded by WP_068267052.1.
- FAD + H+ + Glutaryl-CoA → Crotonoyl-CoA + CO2 + FADH2 in the cytosol. Glutaryl-CoA dehydrogenase (citosol) (EC 1.3.99.7), no gene assigned.

Genes: WP_068265352.1, WP_068267052.1, WP_068258229.1, WP_068265469.1